MapMan bin: Cell cycle organisation > mitosis and meiosis > chromosome segregation > kinetochore proteins > center kinetochore protein (Mis12)
Species: Zea mays
Database: MapMan bin assignment (PLAZA 5.0)
Identifier: 13.3.2.3.3
Parent bin: Cell cycle organisation > mitosis and meiosis > chromosome segregation > kinetochore proteins

Genes assigned to this bin (2):
- LOC100282258 (uncharacterized LOC100282258)
- LOC103642204 (uncharacterized LOC103642204)
